Pathway: Selenocompound metabolism - Candidatus Sarcina troglodytae
KEGG pathway sarj00450
Organism: Candidatus Sarcina troglodytae (Prokaryotes > Bacteria > Clostridia > Sarcina)
Projected from a reference pathway through KEGG orthologs, so not all of it need apply to this organism.
Class: Metabolism > Metabolism of other amino acids

Reactions:
* L-Selenocystathionine => Selenohomocysteine. L-Selenocystathionine + H2O <=> Selenohomocysteine + Ammonia + Pyruvate (R04941, EC 4.4.1.13). Catalysed by cysteine-S-conjugate beta-lyase: HH195_10770.
* Selenohomocysteine => L-Selenomethionine. Selenohomocysteine + 5-Methyltetrahydropteroyltri-L-glutamate <=> L-Selenomethionine + Tetrahydropteroyltri-L-glutamate (R09365, EC 2.1.1.13). Catalysed by 5-methyltetrahydrofolate--homocysteine methyltransferase: HH195_06515.
* L-Selenomethionine => Selenomethionyl-tRNA(Met). ATP + L-Selenomethionine + tRNA(Met) <=> AMP + Diphosphate + Selenomethionyl-tRNA(Met) (R04773, EC 6.1.1.10). Catalysed by methionyl-tRNA synthetase: metG (HH195_10265), metG (HH195_10270).
* Selenite => Hydrogen selenide. Hydrogen selenide + 3 NADP+ + 3 H2O <=> Selenite + 3 NADPH + 5 H+ (R03596, EC 1.8.1.9). Catalysed by thioredoxin reductase (NADPH): HH195_03550.
* Methylselenic acid => Methaneselenol. 2 NADPH + 2 H+ + Methylselenic acid <=> 2 NADP+ + 2 H2O + Methaneselenol (R09372, EC 1.8.1.9). Catalysed by thioredoxin reductase (NADPH): HH195_03550.
